Riboflavin biosynthesis in Pseudomonas saudiphocaensis

Class: Cofactor biosynthesis. Proteins placed by automatic annotation (unreviewed entries).

Sub-pathway: 2-hydroxy-3-oxobutyl phosphate from D-ribulose 5-phosphate
Step 1 of 1: 3,4-dihydroxy-2-butanone-4-phosphate synthase (EC 4.1.99.12). Genes: ribB (BN1079_01819, A0A078LW30)
  D-ribulose 5-phosphate = (2S)-2-hydroxy-3-oxobutyl phosphate + formate + H(+) [RHEA:18457]

Sub-pathway: 5-amino-6-(D-ribitylamino)uracil from GTP
Step 1 of 4: GTP cyclohydrolase II (EC 3.5.4.25). Genes: ribA (BN1079_01799, A0A078LW15)
  GTP + 4 H2O = 2,5-diamino-6-hydroxy-4-(5-phosphoribosylamino)-pyrimidine + formate + 2 phosphate + 3 H(+) [RHEA:23704]
Step 2 of 4: diaminohydroxyphosphoribosylaminopyrimidine deaminase (EC 3.5.4.26); 5-amino-6-(5-phosphoribosylamino)uracil reductase (EC 1.1.1.193). Genes: ribD (BN1079_01823, A0A078LTE7)
  2,5-diamino-6-hydroxy-4-(5-phosphoribosylamino)-pyrimidine + H2O + H(+) = 5-amino-6-(5-phospho-D-ribosylamino)uracil + NH4(+) [RHEA:21868]
  5-amino-6-(5-phospho-D-ribitylamino)uracil + NADP(+) = 5-amino-6-(5-phospho-D-ribosylamino)uracil + NADPH + H(+) [RHEA:17845]

Sub-pathway: riboflavin from 2-hydroxy-3-oxobutyl phosphate and 5-amino-6-(D-ribitylamino)uracil
Step 1 of 2: 6,7-dimethyl-8-ribityllumazine synthase (EC 2.5.1.78). Genes: ribH (BN1079_01818, A0A078LX98)
  (2S)-2-hydroxy-3-oxobutyl phosphate + 5-amino-6-(D-ribitylamino)uracil = 6,7-dimethyl-8-(1-D-ribityl)lumazine + phosphate + 2 H2O + H(+) [RHEA:26152]
